One subsystem of EMBL GEMs Pseudomonas caeni DSM 24390, a genome-scale metabolic model of Pseudomonas caeni DSM 24390: 20 reactions and 11 genes.
The model file names no subsystems; reactions are grouped by the subsystem or pathway that their identifiers have in BiGG, VMH, KEGG or MetaCyc, so a group may be only a fragment of its pathway.

1. 3OXOADPt LPAREN ex RPAREN
   3-Oxoadipate [extracellular space] ⇌ 3-Oxoadipate [periplasm]

2. Arsenate transporter (extracellular to periplasm)
   Arsenate [extracellular space] ⇌ Arsenate [periplasm]
   Genes: WP_022966660.1 or WP_022967193.1

3. Butanol transport via diffusion (extracellular to periplasm)
   Butanol [extracellular space] ⇌ Butanol [periplasm]
   Genes: WP_022966660.1 or WP_022967193.1

4. Fatty acid (dodecanoate) transport via facilitated irreversible diffusion (extracellular to periplasm)
   Dodecanoate (n-C12:0) [extracellular space] → Dodecanoate (n-C12:0) [periplasm]
   Genes: WP_022966625.1

5. Guanine transport via diffusion (extracellular to periplasm)
   Guanine [extracellular space] ⇌ Guanine [periplasm]
   Genes: WP_022966660.1 or WP_022967193.1

6. Hexadecanoate transport via facilitated irreversible diffusion (extracellular to periplasm)
   Hexadecanoate (n-C16:0) [extracellular space] → Hexadecanoate (n-C16:0) [periplasm]
   Genes: WP_022966625.1

7. Hexadecenoate transport via facilitated irreversible diffusion (extracellular to periplasm)
   Hexadecenoate (n-C16:1) [extracellular space] → Hexadecenoate (n-C16:1) [periplasm]
   Genes: WP_022966625.1

8. Octadecanoate transport via facilitated irreversible diffusion (extracellular to periplasm)
   Octadecanoate (n-C18:0) [extracellular space] → Octadecanoate (n-C18:0) [periplasm]
   Genes: WP_022966625.1

9. Octadecenoate (n-C18:1) transport via facilitated irreversible diffusion (extracellular to periplasm)
   Octadecenoate (n-C18:1) [extracellular space] → Octadecenoate (n-C18:1) [periplasm]
   Genes: WP_022966625.1

10. Oxalate:Formate antiporter (extracellular to periplasm)
   Oxalate [extracellular space] ⇌ Oxalate [periplasm]
   Genes: WP_022966660.1 or WP_022967193.1

11. Protoheme transport irreversible out via diffusion (periplasm to extracellular)
   Protoheme [periplasm] → Protoheme [extracellular space]

12. Propanol transport via diffusion (extracellular to periplasm)
   1-Propanol [extracellular space] ⇌ 1-Propanol [periplasm]
   Genes: WP_022966660.1 or WP_022967193.1

13. Salmochelin S4 Fe III transport via ton system extracellular
   H+ [periplasm] + Salmochelin-S4-Fe-III [extracellular space] → H+ [cytosol] + Salmochelin-S4-Fe-III [periplasm]
   Genes: WP_022965959.1 and WP_022966358.1 and WP_022966359.1 and WP_022966793.1

14. Toluene  outer membrane porin transport
   Toluene [extracellular space] ⇌ Toluene [periplasm]
   Genes: WP_022966660.1 or WP_022967193.1

15. Tetradecanoate transport via facilitated irreversible diffusion (extracellular to periplasm)
   Tetradecanoate (n-C14:0) [extracellular space] → Tetradecanoate (n-C14:0) [periplasm]
   Genes: WP_022966625.1

16. Tetradecenoate transport via facilitated irreversible diffusion (extracellular to periplasm)
   Tetradecenoate (n-C14:1) [extracellular space] → Tetradecenoate (n-C14:1) [periplasm]
   Genes: WP_022966625.1

17. Novobiocin transport via diffusion (extracellular to periplasm)
   Novobiocin [extracellular space] ⇌ Novobiocin [periplasm]
   Genes: none (spontaneous)

18. Novobiocin transport via TolC system
   H+ [periplasm] + Novobiocin [periplasm] → H+ [cytosol] + Novobiocin [extracellular space]
   Genes: (WP_022965558.1 and WP_022965559.1 and WP_028244201.1) or (WP_022965558.1 and WP_022966827.1 and WP_028244201.1)

19. Rifampin transport via diffusion (extracellular to periplasm)
   Rifampin [extracellular space] ⇌ Rifampin [periplasm]
   Genes: none (spontaneous)

20. Rifampin transport via TolC system
   H+ [periplasm] + Rifampin [periplasm] → H+ [cytosol] + Rifampin [extracellular space]
   Genes: (WP_022965558.1 and WP_022965559.1 and WP_028244201.1) or (WP_022965558.1 and WP_022966827.1 and WP_028244201.1)

Genes: WP_022966660.1, WP_022967193.1, WP_022966625.1, WP_022965558.1, WP_022965559.1, WP_028244201.1, WP_022966827.1, WP_022965959.1, WP_022966358.1, WP_022966359.1, WP_022966793.1

Subsystem: Transport, Outer Membrane